N(7)-methylguanine-tRNA biosynthesis in Sphingorhabdus profundilacus

Class: tRNA modification. Proteins placed by automatic annotation (unreviewed entries).

Member: tRNA (guanine(46)-N(7))-methyltransferase (EC 2.1.1.33). Genes: trmB (EUU23_08800, A0A6I4M0Q2)
  guanosine(46) in tRNA + S-adenosyl-L-methionine = N(7)-methylguanosine(46) in tRNA + S-adenosyl-L-homocysteine [RHEA:42708]
